Tetrahydrofolate biosynthesis in Ketobacter alkanivorans

Class: Cofactor biosynthesis. Proteins placed by automatic annotation (unreviewed entries).

Sub-pathway: 2-amino-4-hydroxy-6-hydroxymethyl-7,8-dihydropteridine diphosphate from 7,8-dihydroneopterin triphosphate
Step 3 of 4: dihydroneopterin aldolase (EC 4.1.2.25); 7,8-dihydroneopterin epimerase (EC 5.1.99.8). Genes: folB (Kalk_16815, A0A2K9LNP2)
  7,8-dihydroneopterin = 6-hydroxymethyl-7,8-dihydropterin + glycolaldehyde [RHEA:10540]
  7,8-dihydroneopterin = 7,8-dihydromonapterin [RHEA:45328]

Sub-pathway: 7,8-dihydrofolate from 2-amino-4-hydroxy-6-hydroxymethyl-7,8-dihydropteridine diphosphate and 4-aminobenzoate
Step 1 of 2: dihydropteroate synthase (EC 2.5.1.15). Genes: folP (Kalk_06855, A0A2K9LKX8)
  (7,8-dihydropterin-6-yl)methyl diphosphate + 4-aminobenzoate = 7,8-dihydropteroate + diphosphate [RHEA:19949]
Step 2 of 2: tetrahydrofolate synthase (EC 6.3.2.17); dihydrofolate synthase (EC 6.3.2.12). Genes: Kalk_01600 (A0A2K9LG00)
  (6S)-5,6,7,8-tetrahydrofolyl-(gamma-L-Glu)(n) + L-glutamate + ATP = (6S)-5,6,7,8-tetrahydrofolyl-(gamma-L-Glu)(n+1) + ADP + phosphate + H(+) [RHEA:10580]
  7,8-dihydropteroate + L-glutamate + ATP = 7,8-dihydrofolate + ADP + phosphate + H(+) [RHEA:23584]
  (6R)-5,10-methylenetetrahydrofolyl-(gamma-L-Glu)(n) + L-glutamate + ATP = (6R)-5,10-methylenetetrahydrofolyl-(gamma-L-Glu)(n+1) + ADP + phosphate + H(+) [RHEA:51912]
  10-formyltetrahydrofolyl-(gamma-L-Glu)(n) + L-glutamate + ATP = 10-formyltetrahydrofolyl-(gamma-L-Glu)(n+1) + ADP + phosphate + H(+) [RHEA:51904]

Sub-pathway: 5,6,7,8-tetrahydrofolate from 7,8-dihydrofolate
Step 1 of 1: dihydrofolate reductase (EC 1.5.1.3). Genes: Kalk_13660 (A0A2K9LM90)
  (6S)-5,6,7,8-tetrahydrofolate + NADP(+) = 7,8-dihydrofolate + NADPH + H(+) [RHEA:15009]

Not placed at a step:
Other members. Genes: folK (Kalk_16100, A0A2K9LNP6), folK (Kalk_16820, A0A2K9LP16)
